# Glycosylphosphatidylinositol (GPI)-anchor biosynthesis - Nicotiana sylvestris (wood tobacco)
KEGG pathway nsy00563
Organism: Nicotiana sylvestris (wood tobacco) (Eukaryotes > Plants > Eudicots > Nightshade family)
The steps and any description are KEGG's general ones. This genome's genes are matched to them by orthology.
Class: Metabolism > Glycan biosynthesis and metabolism

GPI-anchor biosynthesis, core oligosaccharide (module M00065, partly present):
1. 1-Phosphatidyl-D-myo-inositol => (GlcNAc)1 (Ino-P)1. UDP-N-acetyl-D-glucosamine + 1-Phosphatidyl-D-myo-inositol <=> UDP + G00143 (R05916, EC 2.4.1.198). Catalysed by phosphatidylinositol N-acetylglucosaminyltransferase subunit A: 104226862; phosphatidylinositol N-acetylglucosaminyltransferase subunit H: 104227835; phosphatidylinositol N-acetylglucosaminyltransferase subunit C: 104229982, 104240688; phosphatidylinositol N-acetylglucosaminyltransferase subunit Q: 104249603; phosphatidylinositol N-acetylglucosaminyltransferase subunit P: 104245079; dolichol phosphate-mannose biosynthesis regulatory protein: 104234886, 104237304.
2. (GlcNAc)1 (Ino-P)1 => (GlcN)1 (Ino-P)1. G00143 + H2O <=> G00144 + Acetate (R05917, EC 3.5.1.89). Catalysed by N-acetylglucosaminylphosphatidylinositol deacetylase: 104210665.
3. (GlcN)1 (Ino-P)1 => (GlcN)1 (Ino(acyl)-P)1. G00144 + Palmitoyl-CoA <=> G00145 + CoA (R05918, EC 2.3.-.-). Catalysed by glucosaminylphosphatidylinositol acyltransferase: 104210844, 104233608.
4. (GlcN)1 (Ino(acyl)-P)1 => (GlcN)1 (Ino(acyl)-P)1 (Man)1. Dolichyl phosphate D-mannose + G00145 <=> Dolichyl phosphate + G00146 (R05919, EC 2.4.1.-). Catalysed by GPI mannosyltransferase 1 subunit M: 104228528; GPI mannosyltransferase 1 subunit X: 104210668, 104218857, 104243937.
5. (GlcN)1 (Ino(acyl)-P)1 (Man)1 <=> (GlcN)1 (Ino(acyl)-P)1 (Man)2. G00146 + Dolichyl phosphate D-mannose <=> G13128 + Dolichyl phosphate (R12350, EC 2.4.1.-). Catalysed by GPI mannosyltransferase 2: 104214412.
6. (GlcN)1 (Ino(acyl)-P)1 (Man)2 <=> (GlcN)1 (Ino(acyl)-P)1 (Man)2 (EtN)1 (P)1. G13128 + Phosphatidylethanolamine <=> G00148 + 1,2-Diacyl-sn-glycerol (R12351, EC 2.7.-.-). Catalysed by GPI ethanolamine phosphate transferase 1: 104224094.
7. (GlcN)1 (Ino(acyl)-P)1 (Man)2 (EtN)1 (P)1 => (GlcN)1 (Ino(acyl)-P)1 (Man)3 (EtN)1 (P)1. Dolichyl phosphate D-mannose + G00148 <=> Dolichyl phosphate + G00149 (R05922, EC 2.4.1.-). Catalysed by GPI mannosyltransferase 3: 104229693.
8. (GlcN)1 (Ino(acyl)-P)1 (Man)3 (EtN)1 (P)1 => (GlcN)1 (Ino(acyl)-P)1 (Man)3 (EtN)2 (P)2. Phosphatidylethanolamine + G00149 <=> 1,2-Diacyl-sn-glycerol + G13044 (R08107, EC 2.7.-.-). Catalysed by GPI ethanolamine phosphate transferase 2/3 subunit F: 104232366; GPI ethanolamine phosphate transferase 3 subunit O: 104235656.
9. (GlcN)1 (Ino(acyl)-P)1 (Man)3 (EtN)2 (P)2 => (GlcN)1 (Ino(acyl)-P)1 (Man)3 (EtN)3 (P)3. Phosphatidylethanolamine + G13044 <=> 1,2-Diacyl-sn-glycerol + G13152 (R12702, EC 2.7.-.-). Catalysed by GPI ethanolamine phosphate transferase 2/3 subunit F: 104232366; ethanolamine phosphate transferase 2 subunit G: 104220579.

GPI-anchor remodeling (module M00983, partly present):
1. C22970 => C22971. C22970 + H2O <=> C22971 + Hexadecanoic acid (R13398, EC 3.-.-.-). Catalysed by GPI inositol-deacylase: 104215166.
2. C22971 => C22963. C22971 + H2O <=> C22963 + Ethanolamine phosphate (R13399, EC 3.1.-.-). Catalysed by ethanolamine phosphate phosphodiesterase: 104232290.
3. C22963 => C22964. C22963 + H2O <=> C22964 + Unsaturated fatty acid (R13394, EC 3.1.1.-). Catalysed by post-GPI attachment to proteins factor 3: 104225187, 104235345, 104236163, 104248007.
4. C22964 => C22965. Reaction R13396. No gene is listed for this step.

Further reactions:
  (GlcN)1 (Ino(acyl)-P)1 (Man)4 (EtN)1 (P)1 + Phosphatidylethanolamine => (GlcN)1 (Ino(acyl)-P)1 (Man)4 (EtN)2 (P)2. Phosphatidylethanolamine + G00140 <=> 1,2-Diacyl-sn-glycerol + G00141 (R05923, EC 2.7.-.-). Catalysed by GPI ethanolamine phosphate transferase 2/3 subunit F: 104232366; GPI ethanolamine phosphate transferase 3 subunit O: 104235656.
  (GlcN)1 (Ino(acyl)-P)1 (Man)4 (EtN)2 (P)2 + Phosphatidylethanolamine => (GlcN)1 (Ino(acyl)-P)1 (Man)4 (EtN)3 (P)3. Phosphatidylethanolamine + G00141 <=> 1,2-Diacyl-sn-glycerol + G00151 (R05924, EC 2.7.-.-). Catalysed by GPI ethanolamine phosphate transferase 2/3 subunit F: 104232366; ethanolamine phosphate transferase 2 subunit G: 104220579.
  C22972 => Hexadecanoic acid + C22966. C22972 + H2O <=> C22966 + Hexadecanoic acid (R12687, EC 3.-.-.-). Catalysed by GPI inositol-deacylase: 104215166.
  C22966 => C22967. C22966 + H2O <=> C22967 + Unsaturated fatty acid (R13395, EC 3.1.1.-). Catalysed by post-GPI attachment to proteins factor 3: 104225187, 104235345, 104236163, 104248007.
  Cerotoyl-CoA + C22967 => C22968. C22967 + Cerotoyl-CoA <=> C22968 + CoA (R13397). Catalysed by membrane-bound O-acyltransferase GUP1_2: 104215434.

Other genes on the map:
  104241881: uncharacterized protein isoform X1 [K05289]
  104246808: uncharacterized protein [K05290]
  104225366: uncharacterized protein isoform X1 [K05291]
  104223402: uncharacterized protein [K05292]
  104231333: uncharacterized protein [K05293]
